A KEGG organism pathway
Organism: Romboutsia hominis (Prokaryotes > Bacteria > Clostridia > Romboutsia)
Projected from a reference pathway through KEGG orthologs, so not all of it need apply to this organism.
Only part of this genome's gene assignments is listed here.

Reactions
3-Hydroxy-5-oxohexanoate => 3-Hydroxy-5-oxohexanoyl-CoA. 3-Hydroxy-5-oxohexanoate + Acetyl-CoA <=> 3-Hydroxy-5-oxohexanoyl-CoA + Acetate (R07832, EC 2.8.3.8). Catalysed by acetate CoA/acetoacetate CoA-transferase alpha subunit: FRIFI_1472; acetate CoA/acetoacetate CoA-transferase beta subunit: FRIFI_1471.

Name of this pathway: Aminobenzoate degradation - Romboutsia hominis
KEGG pathway rhom00627
Class: Metabolism > Xenobiotics biodegradation and metabolism
